Ribosome biogenesis in eukaryotes - Anopheles arabiensis (part 1 of 2)
KEGG pathway aara03008
Organism: Anopheles arabiensis (Eukaryotes > Animals > Insects > Diptera)
Projected from a reference pathway through KEGG orthologs, so not all of it need apply to this organism.
Class: Genetic Information Processing > Translation

## Genes
* CkIIbeta (120900488): casein kinase II subunit beta isoform X1 [K03115]
* CkIIalpha (120905036): casein kinase II subunit alpha [K03097; EC 2.7.11.1]
* Mat89Ba (120900246): nucleolar protein 6 [K14544]
* 120908595: ribosomal RNA-processing protein 7 homolog A [K14545]
* 120902806: WD repeat-containing protein 43 [K14546]
* l(3)72Dn (120908408): U3 small nucleolar RNA-associated protein 4 homolog [K14548]
* 120894604: U3 small nucleolar RNA-associated protein 15 homolog [K14549]
* l(2)k09022 (120901847): HEAT repeat-containing protein 1 homolog isoform X1 [K14550]
* l(2)05287 (120900905): uncharacterized protein LOC120900905 [K14552]
* wcd (120901674): U3 small nucleolar RNA-associated protein 18 homolog [K14553]
* 120899536: WD repeat-containing protein 36 [K14554]
* 120900950: transducin beta-like protein 3 [K14555]
* 120895700: WD repeat-containing protein 3 [K14556]
* 120902228: U3 small nucleolar RNA-associated protein 6 homolog [K14557]
* 120904994: periodic tryptophan protein 2 homolog [K14558]
* 120902903: U3 small nucleolar ribonucleoprotein protein MPP10 [K14559]
* 120908493: U3 small nucleolar ribonucleoprotein protein IMP3 [K14560]
* 120896422: U3 small nucleolar ribonucleoprotein protein IMP4 [K14561]
* Fib (120904231): rRNA 2'-O-methyltransferase fibrillarin [K14563; EC 2.1.1.-]
* Nop56 (120898328): nucleolar protein 56 [K14564]
* nop5 (120896174): nucleolar protein 58 [K14565]
* hoip (120900547): NHP2-like protein 1 homolog [K12845]
* Nop60B (120896032): H/ACA ribonucleoprotein complex subunit 4 [K11131; EC 5.4.99.-]
* NHP2 (120900556): H/ACA ribonucleoprotein complex subunit 2-like protein [K11129]
* 120894207: probable H/ACA ribonucleoprotein complex subunit 1 [K11128]
* Nop10 (120893362): H/ACA ribonucleoprotein complex subunit 3 [K11130]
* Bka (120901015): rRNA-processing protein FCF1 homolog [K14566]
* 120900290: U3 small nucleolar RNA-associated protein 14 homolog A [K14567]
* drosha (120902348): ribonuclease 3 [K03685; EC 3.1.26.3]
* 120898131: ribosomal RNA small subunit methyltransferase NEP1 [K14568; EC 2.1.1.260]
* 120895596: ribosome biogenesis protein BMS1 homolog [K14569]
* l(1)G0020 (120899845): RNA cytidine acetyltransferase [K14521; EC 2.3.1.-]
* Rtc1 (120902607): probable RNA 3'-terminal phosphate cyclase-like protein [K11108]
* Pop1 (120905241): ribonucleases P/MRP protein subunit POP1 [K01164; EC 3.1.26.5]
* Pop4 (120900152): ribonuclease P protein subunit p29 [K03538; EC 3.1.26.5]
* Pop5 (120897250): uncharacterized protein LOC120897250 [K03537; EC 3.1.26.5]
* Rpp25 (120895515): ribonuclease P protein subunit p25-like protein [K14525; EC 3.1.26.5]
* Rpp20 (120897560): ribonuclease P protein subunit p20 [K14527; EC 3.1.26.5]
* Rpp30 (120901511): ribonuclease P protein subunit p30 [K03539; EC 3.1.26.5]
* 120906794: ribonuclease P protein subunit p40-like [K14530; EC 3.1.26.5]
* Rexo5 (120893571): uncharacterized protein LOC120893571 [K14570; EC 3.1.-.-]
* 120905237: RNA exonuclease 1 homolog [K14570; EC 3.1.-.-]
* 120896781: probable oligoribonuclease [K13288; EC 3.1.-.-]
* pcm (120895986): 5'-3' exoribonuclease 1 [K12618; EC 3.1.13.-]
* Rat1 (120894389): 5'-3' exoribonuclease 2 homolog isoform X1 [K12619; EC 3.1.13.-]
* Non1 (120895309): nucleolar GTP-binding protein 1 [K06943]
* Ns2 (120902323): nucleolar GTP-binding protein 2 [K14537]
* Ns1 (120895151): guanine nucleotide-binding protein-like 3 homolog [K14538]
* smid (120893701): nuclear valosin-containing protein-like isoform X1 [K14571]
* 120895500: midasin [K14572]
* 120902907: RNA-binding protein 28 [K14573]
* 120893873: RNA-binding protein NOB1 [K11883]
* 120901115: casein kinase I-like [K14758; EC 2.7.11.1]
* 120901117: casein kinase I-like [K14758; EC 2.7.11.1]
* 120901123: casein kinase I-like [K14758; EC 2.7.11.1]
* 120901125: casein kinase I-like [K14758; EC 2.7.11.1]
* 120908190: casein kinase I-like [K14758; EC 2.7.11.1]
* 120908191: casein kinase I-like [K14758; EC 2.7.11.1]
* 120908200: casein kinase I-like [K14758; EC 2.7.11.1]
* 120908202: casein kinase I-like [K14758; EC 2.7.11.1]
* Ran (120902309): GTP-binding nuclear protein Ran [K07936]
* emb (120902284): exportin-1 [K14290]
* Nmd3 (120895618): 60S ribosomal export protein NMD3 [K07562]
* sbr (120894047): nuclear RNA export factor 1 [K14284]
* Nxt1 (120903268): NTF2-related export protein [K14285]
* eIF6 (120904982): eukaryotic translation initiation factor 6 [K03264]
* Sbds (120900343): ribosome maturation protein SBDS [K14574]
* 120898433: elongation factor-like GTPase 1 [K14536; EC 3.6.5.-]
* Ns3 (120902495): large subunit GTPase 1 homolog [K14539; EC 3.6.1.-]
* 120904088: ATPase family protein 2 homolog [K14575]
* Ak6 (120905582): adenylate kinase isoenzyme 6 homolog [K18532; EC 2.7.4.3]
* RIOK1 (120903374): serine/threonine-protein kinase RIO1 [K07178; EC 2.7.11.1]
* RIOK2 (120896302): serine/threonine-protein kinase rio2 [K07179; EC 2.7.11.1]
* 120906870: 5.8S ribosomal RNA [K01986]
* 120906871: 5.8S ribosomal RNA [K01986]
* 120906872: 5.8S ribosomal RNA [K01986]
* 120906873: 5.8S ribosomal RNA [K01986]
* 120906874: 5.8S ribosomal RNA [K01986]
* 120906876: 5.8S ribosomal RNA [K01986]
* 120906877: 5.8S ribosomal RNA [K01986]
* 120906880: 5.8S ribosomal RNA [K01986]
* 120906892: 5.8S ribosomal RNA [K01986]
* 120906903: 5.8S ribosomal RNA [K01986]
* 120906910: 5.8S ribosomal RNA [K01986]
* 120906911: 5.8S ribosomal RNA [K01986]
* 120906912: 5.8S ribosomal RNA [K01986]
* 120906913: 5.8S ribosomal RNA [K01986]
* 120906914: 5.8S ribosomal RNA [K01986]
* 120906915: 5.8S ribosomal RNA [K01986]
* 120906916: 5.8S ribosomal RNA [K01986]
* 120906917: 5.8S ribosomal RNA [K01986]
* 120906918: 5.8S ribosomal RNA [K01986]
* 120906919: 5.8S ribosomal RNA [K01986]
* 120906920: 5.8S ribosomal RNA [K01986]
* 120906921: 5.8S ribosomal RNA [K01986]
* 120906923: 5.8S ribosomal RNA [K01986]
* 120906924: 5.8S ribosomal RNA [K01986]
* 120906925: 5.8S ribosomal RNA [K01986]
* 120906926: 5.8S ribosomal RNA [K01986]
* 120906927: 5.8S ribosomal RNA [K01986]
* 120906928: 5.8S ribosomal RNA [K01986]
* 120906929: 5.8S ribosomal RNA [K01986]
* 120906930: 5.8S ribosomal RNA [K01986]
* 120906931: 5.8S ribosomal RNA [K01986]
* 120906932: 5.8S ribosomal RNA [K01986]
* 120906933: 5.8S ribosomal RNA [K01986]
* 120906934: 5.8S ribosomal RNA [K01986]
* 120906935: 5.8S ribosomal RNA [K01986]
* 120906936: 5.8S ribosomal RNA [K01986]
* 120906937: 5.8S ribosomal RNA [K01986]
* 120906938: 5.8S ribosomal RNA [K01986]
* 120906939: 5.8S ribosomal RNA [K01986]
* 120906944: 5.8S ribosomal RNA [K01986]
* 120906981: 5.8S ribosomal RNA [K01986]
* 120906982: 5.8S ribosomal RNA [K01986]
* 120906983: 5.8S ribosomal RNA [K01986]
* 120906985: 5.8S ribosomal RNA [K01986]
* 120906986: 5.8S ribosomal RNA [K01986]
* 120906987: 5.8S ribosomal RNA [K01986]
* 120906998: 5.8S ribosomal RNA [K01986]
* 120907010: 5.8S ribosomal RNA [K01986]
* 120907021: 5.8S ribosomal RNA [K01986]
* 120907033: 5.8S ribosomal RNA [K01986]
* 120907040: 5.8S ribosomal RNA [K01986]
* 120907041: 5.8S ribosomal RNA [K01986]
* 120907043: 5.8S ribosomal RNA [K01986]
* 120907044: 5.8S ribosomal RNA [K01986]
* 120907045: 5.8S ribosomal RNA [K01986]
* 120907046: 5.8S ribosomal RNA [K01986]
* 120907047: 5.8S ribosomal RNA [K01986]
* 120907048: 5.8S ribosomal RNA [K01986]
* 120907049: 5.8S ribosomal RNA [K01986]
* 120907050: 5.8S ribosomal RNA [K01986]
* 120907051: 5.8S ribosomal RNA [K01986]
* 120907052: 5.8S ribosomal RNA [K01986]
* 120907053: 5.8S ribosomal RNA [K01986]
* 120907054: 5.8S ribosomal RNA [K01986]
* 120907055: 5.8S ribosomal RNA [K01986]
* 120907056: 5.8S ribosomal RNA [K01986]
* 120907057: 5.8S ribosomal RNA [K01986]
* 120907060: 5.8S ribosomal RNA [K01986]
* 120907061: 5.8S ribosomal RNA [K01986]
* 120907062: 5.8S ribosomal RNA [K01986]
* 120907063: 5.8S ribosomal RNA [K01986]
* 120907064: 5.8S ribosomal RNA [K01986]
* 120907065: 5.8S ribosomal RNA [K01986]
* 120907066: 5.8S ribosomal RNA [K01986]
* 120907067: 5.8S ribosomal RNA [K01986]
* 120907068: 5.8S ribosomal RNA [K01986]
* 120907069: 5.8S ribosomal RNA [K01986]
* 120907070: 5.8S ribosomal RNA [K01986]
* 120907071: 5.8S ribosomal RNA [K01986]
* 120907072: 5.8S ribosomal RNA [K01986]
* 120907073: 5.8S ribosomal RNA [K01986]
* 120907074: 5.8S ribosomal RNA [K01986]
* 120907075: 5.8S ribosomal RNA [K01986]
* 120907076: 5.8S ribosomal RNA [K01986]
* 120907077: 5.8S ribosomal RNA [K01986]
* 120907078: 5.8S ribosomal RNA [K01986]
* 120907079: 5.8S ribosomal RNA [K01986]
* 120907080: 5.8S ribosomal RNA [K01986]
* 120907081: 5.8S ribosomal RNA [K01986]
* 120907083: 5.8S ribosomal RNA [K01986]
* 120907086: 5.8S ribosomal RNA [K01986]
* 120907087: 5.8S ribosomal RNA [K01986]
* 120907088: 5.8S ribosomal RNA [K01986]
* 120907091: 5.8S ribosomal RNA [K01986]
* 120907092: 5.8S ribosomal RNA [K01986]
* 120907093: 5.8S ribosomal RNA [K01986]
* 120907094: 5.8S ribosomal RNA [K01986]
* 120907095: 5.8S ribosomal RNA [K01986]
* 120907096: 5.8S ribosomal RNA [K01986]
* 120907097: 5.8S ribosomal RNA [K01986]
* 120907099: 5.8S ribosomal RNA [K01986]
* 120907100: 5.8S ribosomal RNA [K01986]
* 120907101: 5.8S ribosomal RNA [K01986]
* 120907102: 5.8S ribosomal RNA [K01986]
* 120907103: 5.8S ribosomal RNA [K01986]
* 120907104: 5.8S ribosomal RNA [K01986]
* 120907105: 5.8S ribosomal RNA [K01986]
* 120907106: 5.8S ribosomal RNA [K01986]
* 120907107: 5.8S ribosomal RNA [K01986]
* 120907108: 5.8S ribosomal RNA [K01986]
* 120907110: 5.8S ribosomal RNA [K01986]
* 120907111: 5.8S ribosomal RNA [K01986]
* 120907112: 5.8S ribosomal RNA [K01986]
* 120907113: 5.8S ribosomal RNA [K01986]
* 120907114: 5.8S ribosomal RNA [K01986]
* 120907115: 5.8S ribosomal RNA [K01986]
* 120907116: 5.8S ribosomal RNA [K01986]
* 120907117: 5.8S ribosomal RNA [K01986]
* 120907118: 5.8S ribosomal RNA [K01986]
* 120907119: 5.8S ribosomal RNA [K01986]
* 120907120: 5.8S ribosomal RNA [K01986]
* 120907121: 5.8S ribosomal RNA [K01986]
* 120907122: 5.8S ribosomal RNA [K01986]
* 120907123: 5.8S ribosomal RNA [K01986]
* 120907124: 5.8S ribosomal RNA [K01986]
* 120907125: 5.8S ribosomal RNA [K01986]
* 120907126: 5.8S ribosomal RNA [K01986]
* 120907127: 5.8S ribosomal RNA [K01986]
* 120907128: 5.8S ribosomal RNA [K01986]
* 120907129: 5.8S ribosomal RNA [K01986]
* 120907130: 5.8S ribosomal RNA [K01986]
* 120907131: 5.8S ribosomal RNA [K01986]
* 120907132: 5.8S ribosomal RNA [K01986]
* 120907133: 5.8S ribosomal RNA [K01986]
* 120907134: 5.8S ribosomal RNA [K01986]
* 120907135: 5.8S ribosomal RNA [K01986]
* 120907136: 5.8S ribosomal RNA [K01986]
* 120907137: 5.8S ribosomal RNA [K01986]
* 120907138: 5.8S ribosomal RNA [K01986]
* 120907139: 5.8S ribosomal RNA [K01986]
* 120907140: 5.8S ribosomal RNA [K01986]
* 120907141: 5.8S ribosomal RNA [K01986]
* 120907142: 5.8S ribosomal RNA [K01986]
* 120907143: 5.8S ribosomal RNA [K01986]
* 120907144: 5.8S ribosomal RNA [K01986]
* 120907145: 5.8S ribosomal RNA [K01986]
* 120907146: 5.8S ribosomal RNA [K01986]
* 120907147: 5.8S ribosomal RNA [K01986]
* 120907148: 5.8S ribosomal RNA [K01986]
* 120907149: 5.8S ribosomal RNA [K01986]
* 120907150: 5.8S ribosomal RNA [K01986]
* 120907151: 5.8S ribosomal RNA [K01986]
* 120907152: 5.8S ribosomal RNA [K01986]
* 120907153: 5.8S ribosomal RNA [K01986]
* 120907154: 5.8S ribosomal RNA [K01986]
* 120907156: 5.8S ribosomal RNA [K01986]
* 120907157: 5.8S ribosomal RNA [K01986]
* 120907158: 5.8S ribosomal RNA [K01986]
* 120907159: 5.8S ribosomal RNA [K01986]
* 120907160: 5.8S ribosomal RNA [K01986]
* 120907161: 5.8S ribosomal RNA [K01986]
* 120907162: 5.8S ribosomal RNA [K01986]
* 120907163: 5.8S ribosomal RNA [K01986]
* 120907164: 5.8S ribosomal RNA [K01986]
* 120907165: 5.8S ribosomal RNA [K01986]
* 120907166: 5.8S ribosomal RNA [K01986]
* 120907167: 5.8S ribosomal RNA [K01986]
* 120907168: 5.8S ribosomal RNA [K01986]
* 120907169: 5.8S ribosomal RNA [K01986]
* 120907170: 5.8S ribosomal RNA [K01986]
* 120907171: 5.8S ribosomal RNA [K01986]
* 120907172: 5.8S ribosomal RNA [K01986]
* 120907173: 5.8S ribosomal RNA [K01986]
* 120907174: 5.8S ribosomal RNA [K01986]
* 120907175: 5.8S ribosomal RNA [K01986]
* 120907177: 5.8S ribosomal RNA [K01986]
* 120907178: 5.8S ribosomal RNA [K01986]
* 120907179: 5.8S ribosomal RNA [K01986]
* 120907180: 5.8S ribosomal RNA [K01986]
* 120907181: 5.8S ribosomal RNA [K01986]
* 120907182: 5.8S ribosomal RNA [K01986]
* 120907183: 5.8S ribosomal RNA [K01986]
* 120907184: 5.8S ribosomal RNA [K01986]
* 120907185: 5.8S ribosomal RNA [K01986]
* 120907186: 5.8S ribosomal RNA [K01986]
* 120907187: 5.8S ribosomal RNA [K01986]
* 120907188: 5.8S ribosomal RNA [K01986]
* 120907189: 5.8S ribosomal RNA [K01986]
* 120907190: 5.8S ribosomal RNA [K01986]
* 120907191: 5.8S ribosomal RNA [K01986]
* 120907192: 5.8S ribosomal RNA [K01986]
* 120907193: 5.8S ribosomal RNA [K01986]
* 120907194: 5.8S ribosomal RNA [K01986]
* 120907195: 5.8S ribosomal RNA [K01986]
* 120907196: 5.8S ribosomal RNA [K01986]
* 120907197: 5.8S ribosomal RNA [K01986]
* 120907198: 5.8S ribosomal RNA [K01986]
* 120907200: 5.8S ribosomal RNA [K01986]
* 120907201: 5.8S ribosomal RNA [K01986]
* 120907202: 5.8S ribosomal RNA [K01986]
* 120907203: 5.8S ribosomal RNA [K01986]
* 120907204: 5.8S ribosomal RNA [K01986]
* 120907205: 5.8S ribosomal RNA [K01986]
* 120907206: 5.8S ribosomal RNA [K01986]
* 120907207: 5.8S ribosomal RNA [K01986]
* 120907208: 5.8S ribosomal RNA [K01986]
* 120907209: 5.8S ribosomal RNA [K01986]
* 120907210: 5.8S ribosomal RNA [K01986]
* 120907211: 5.8S ribosomal RNA [K01986]
* 120907212: 5.8S ribosomal RNA [K01986]
* 120907213: 5.8S ribosomal RNA [K01986]
* 120907214: 5.8S ribosomal RNA [K01986]
* 120907215: 5.8S ribosomal RNA [K01986]
* 120907216: 5.8S ribosomal RNA [K01986]
* 120907217: 5.8S ribosomal RNA [K01986]
* 120907218: 5.8S ribosomal RNA [K01986]
* 120907219: 5.8S ribosomal RNA [K01986]
* 120907220: 5.8S ribosomal RNA [K01986]
* 120907228: 5.8S ribosomal RNA [K01986]
* 120907239: 5.8S ribosomal RNA [K01986]
* 120907245: 5.8S ribosomal RNA [K01986]
* 120907251: 5.8S ribosomal RNA [K01986]
* 120907263: 5.8S ribosomal RNA [K01986]
* 120907274: 5.8S ribosomal RNA [K01986]
* 120907285: 5.8S ribosomal RNA [K01986]
* 120907296: 5.8S ribosomal RNA [K01986]
* 120907307: 5.8S ribosomal RNA [K01986]
* 120907319: 5.8S ribosomal RNA [K01986]
* 120907332: 5.8S ribosomal RNA [K01986]
* 120907343: 5.8S ribosomal RNA [K01986]
* 120907354: 5.8S ribosomal RNA [K01986]
* 120907360: 5.8S ribosomal RNA [K01986]
* 120907366: 5.8S ribosomal RNA [K01986]
* 120907376: 5.8S ribosomal RNA [K01986]
* 120907377: 5.8S ribosomal RNA [K01986]
* 120907378: 5.8S ribosomal RNA [K01986]
* 120907379: 5.8S ribosomal RNA [K01986]
* 120907380: 5.8S ribosomal RNA [K01986]
* 120907381: 5.8S ribosomal RNA [K01986]
* 120907391: 5.8S ribosomal RNA [K01986]
* 120907402: 5.8S ribosomal RNA [K01986]
* 120907410: 5.8S ribosomal RNA [K01986]
* 120907411: 5.8S ribosomal RNA [K01986]
* 120907412: 5.8S ribosomal RNA [K01986]
* 120907413: 5.8S ribosomal RNA [K01986]
* 120907414: 5.8S ribosomal RNA [K01986]
* 120907415: 5.8S ribosomal RNA [K01986]
* 120907416: 5.8S ribosomal RNA [K01986]
* 120907417: 5.8S ribosomal RNA [K01986]
* 120907418: 5.8S ribosomal RNA [K01986]
* 120907419: 5.8S ribosomal RNA [K01986]
* 120907420: 5.8S ribosomal RNA [K01986]
* 120907421: 5.8S ribosomal RNA [K01986]
* 120907422: 5.8S ribosomal RNA [K01986]
* 120907423: 5.8S ribosomal RNA [K01986]
* 120907424: 5.8S ribosomal RNA [K01986]
* 120907425: 5.8S ribosomal RNA [K01986]
* 120907426: 5.8S ribosomal RNA [K01986]
* 120907427: 5.8S ribosomal RNA [K01986]
* 120907428: 5.8S ribosomal RNA [K01986]
* 120907429: 5.8S ribosomal RNA [K01986]
* 120907430: 5.8S ribosomal RNA [K01986]
* 120907435: 5.8S ribosomal RNA [K01986]
* 120907446: 5.8S ribosomal RNA [K01986]
* 120907456: 5.8S ribosomal RNA [K01986]
* 120907457: 5.8S ribosomal RNA [K01986]
* 120907458: 5.8S ribosomal RNA [K01986]
* 120907459: 5.8S ribosomal RNA [K01986]
* 120907460: 5.8S ribosomal RNA [K01986]
* 120907461: 5.8S ribosomal RNA [K01986]
* 120907462: 5.8S ribosomal RNA [K01986]
* 120907463: 5.8S ribosomal RNA [K01986]
* 120907464: 5.8S ribosomal RNA [K01986]
* 120907465: 5.8S ribosomal RNA [K01986]
* 120907466: 5.8S ribosomal RNA [K01986]
* 120907467: 5.8S ribosomal RNA [K01986]
* 120907468: 5.8S ribosomal RNA [K01986]
* 120907469: 5.8S ribosomal RNA [K01986]
* 120907471: 5.8S ribosomal RNA [K01986]
* 120907472: 5.8S ribosomal RNA [K01986]
* 120907473: 5.8S ribosomal RNA [K01986]
* 120907474: 5.8S ribosomal RNA [K01986]
* 120907475: 5.8S ribosomal RNA [K01986]
* 120907477: 5.8S ribosomal RNA [K01986]
* 120907478: 5.8S ribosomal RNA [K01986]
* 120907479: 5.8S ribosomal RNA [K01986]
* 120907480: 5.8S ribosomal RNA [K01986]
* 120907481: 5.8S ribosomal RNA [K01986]
* 120907482: 5.8S ribosomal RNA [K01986]
* 120907483: 5.8S ribosomal RNA [K01986]
* 120907484: 5.8S ribosomal RNA [K01986]
* 120907485: 5.8S ribosomal RNA [K01986]
* 120907486: 5.8S ribosomal RNA [K01986]
* 120907488: 5.8S ribosomal RNA [K01986]
* 120907489: 5.8S ribosomal RNA [K01986]
* 120907490: 5.8S ribosomal RNA [K01986]
* 120907491: 5.8S ribosomal RNA [K01986]
* 120907499: 5.8S ribosomal RNA [K01986]
* 120907506: 5.8S ribosomal RNA [K01986]
* 120907507: 5.8S ribosomal RNA [K01986]
* 120907508: 5.8S ribosomal RNA [K01986]
* 120907509: 5.8S ribosomal RNA [K01986]
* 120907517: 5.8S ribosomal RNA [K01986]
* 120907518: 5.8S ribosomal RNA [K01986]
* 120907520: 5.8S ribosomal RNA [K01986]
* 120907521: 5.8S ribosomal RNA [K01986]
* 120907525: 5.8S ribosomal RNA [K01986]
* 120907530: 5.8S ribosomal RNA [K01986]
* 120907531: 5.8S ribosomal RNA [K01986]
* 120907532: 5.8S ribosomal RNA [K01986]
* 120907533: 5.8S ribosomal RNA [K01986]
* 120907534: 5.8S ribosomal RNA [K01986]
* 120907535: 5.8S ribosomal RNA [K01986]
* 120907536: 5.8S ribosomal RNA [K01986]
* 120907537: 5.8S ribosomal RNA [K01986]
* 120907538: 5.8S ribosomal RNA [K01986]
* 120907539: 5.8S ribosomal RNA [K01986]
* 120907544: 5.8S ribosomal RNA [K01986]
* 120907552: 5.8S ribosomal RNA [K01986]
* 120907553: 5.8S ribosomal RNA [K01986]
* 120907554: 5.8S ribosomal RNA [K01986]
* 120907555: 5.8S ribosomal RNA [K01986]
* 120907556: 5.8S ribosomal RNA [K01986]
* 120907558: 5.8S ribosomal RNA [K01986]
* 120907564: 5.8S ribosomal RNA [K01986]
* 120907569: 5.8S ribosomal RNA [K01986]
* 120907570: 5.8S ribosomal RNA [K01986]
* 120907571: 5.8S ribosomal RNA [K01986]
* 120907572: 5.8S ribosomal RNA [K01986]
* 120907573: 5.8S ribosomal RNA [K01986]
* 120907574: 5.8S ribosomal RNA [K01986]
* 120907582: 5.8S ribosomal RNA [K01986]
* 120907583: 5.8S ribosomal RNA [K01986]
* 120907584: 5.8S ribosomal RNA [K01986]
* 120907585: 5.8S ribosomal RNA [K01986]
* 120907586: 5.8S ribosomal RNA [K01986]
* 120907587: 5.8S ribosomal RNA [K01986]
* 120907588: 5.8S ribosomal RNA [K01986]
* 120907589: 5.8S ribosomal RNA [K01986]
* 120907590: 5.8S ribosomal RNA [K01986]
* 120907591: 5.8S ribosomal RNA [K01986]
* 120907593: 5.8S ribosomal RNA [K01986]
* 120907594: 5.8S ribosomal RNA [K01986]
* 120907602: 5.8S ribosomal RNA [K01986]
* 120907603: 5.8S ribosomal RNA [K01986]
* 120907604: 5.8S ribosomal RNA [K01986]
* 120907605: 5.8S ribosomal RNA [K01986]
* 120907606: 5.8S ribosomal RNA [K01986]
* 120907607: 5.8S ribosomal RNA [K01986]
* 120907609: 5.8S ribosomal RNA [K01986]
* 120907616: 5.8S ribosomal RNA [K01986]
* 120907618: 5.8S ribosomal RNA [K01986]
* 120907619: 5.8S ribosomal RNA [K01986]
* 120907622: 5.8S ribosomal RNA [K01986]
* 120907624: 5.8S ribosomal RNA [K01986]
* 120907625: 5.8S ribosomal RNA [K01986]
* 120907626: 5.8S ribosomal RNA [K01986]
* 120907627: 5.8S ribosomal RNA [K01986]
* 120907628: 5.8S ribosomal RNA [K01986]
* 120907629: 5.8S ribosomal RNA [K01986]
* 120907630: 5.8S ribosomal RNA [K01986]
* 120907632: 5.8S ribosomal RNA [K01986]
* 120907633: 5.8S ribosomal RNA [K01986]
* 120907634: 5.8S ribosomal RNA [K01986]
* 120907635: 5.8S ribosomal RNA [K01986]
* 120907636: 5.8S ribosomal RNA [K01986]
* 120907638: 5.8S ribosomal RNA [K01986]
* 120907647: 5.8S ribosomal RNA [K01986]
* 120907653: 5.8S ribosomal RNA [K01986]
* 120907657: 5.8S ribosomal RNA [K01986]
* 120907665: 5.8S ribosomal RNA [K01986]
* 120907666: 5.8S ribosomal RNA [K01986]
* 120907667: 5.8S ribosomal RNA [K01986]
* 120907668: 5.8S ribosomal RNA [K01986]
* 120907669: 5.8S ribosomal RNA [K01986]
* 120907670: 5.8S ribosomal RNA [K01986]
* 120907671: 5.8S ribosomal RNA [K01986]
* 120907672: 5.8S ribosomal RNA [K01986]
* 120907673: 5.8S ribosomal RNA [K01986]
* 120907674: 5.8S ribosomal RNA [K01986]
* 120907677: 5.8S ribosomal RNA [K01986]
* 120907682: 5.8S ribosomal RNA [K01986]
* 120907683: 5.8S ribosomal RNA [K01986]
* 120907684: 5.8S ribosomal RNA [K01986]
* 120907687: 5.8S ribosomal RNA [K01986]
* 120907688: 5.8S ribosomal RNA [K01986]
* 120907689: 5.8S ribosomal RNA [K01986]
* 120907690: 5.8S ribosomal RNA [K01986]
* 120907691: 5.8S ribosomal RNA [K01986]
* 120907692: 5.8S ribosomal RNA [K01986]
* 120907696: 5.8S ribosomal RNA [K01986]
* 120907707: 5.8S ribosomal RNA [K01986]
* 120907718: 5.8S ribosomal RNA [K01986]
* 120907728: 5.8S ribosomal RNA [K01986]
* 120907729: 5.8S ribosomal RNA [K01986]
* 120907730: 5.8S ribosomal RNA [K01986]
* 120907731: 5.8S ribosomal RNA [K01986]
* 120907732: 5.8S ribosomal RNA [K01986]
* 120907733: 5.8S ribosomal RNA [K01986]
* 120907734: 5.8S ribosomal RNA [K01986]
* 120907735: 5.8S ribosomal RNA [K01986]
* 120907736: 5.8S ribosomal RNA [K01986]
* 120907737: 5.8S ribosomal RNA [K01986]
* 120907738: 5.8S ribosomal RNA [K01986]
* 120907739: 5.8S ribosomal RNA [K01986]
* 120907740: 5.8S ribosomal RNA [K01986]
* 120907741: 5.8S ribosomal RNA [K01986]
* 120907742: 5.8S ribosomal RNA [K01986]
* 120907744: 5.8S ribosomal RNA [K01986]
* 120907745: 5.8S ribosomal RNA [K01986]
* 120907746: 5.8S ribosomal RNA [K01986]
* 120907747: 5.8S ribosomal RNA [K01986]
* 120907748: 5.8S ribosomal RNA [K01986]
* 120907749: 5.8S ribosomal RNA [K01986]
* 120907750: 5.8S ribosomal RNA [K01986]
* 120907751: 5.8S ribosomal RNA [K01986]
* 120907752: 5.8S ribosomal RNA [K01986]
* 120907753: 5.8S ribosomal RNA [K01986]
* 120907754: 5.8S ribosomal RNA [K01986]
* 120907755: 5.8S ribosomal RNA [K01986]
* 120907756: 5.8S ribosomal RNA [K01986]
* 120907757: 5.8S ribosomal RNA [K01986]
* 120907758: 5.8S ribosomal RNA [K01986]
* 120907759: 5.8S ribosomal RNA [K01986]
* 120907760: 5.8S ribosomal RNA [K01986]
* 120907761: 5.8S ribosomal RNA [K01986]
* 120907762: 5.8S ribosomal RNA [K01986]
* 120907763: 5.8S ribosomal RNA [K01986]
* 120907766: 5.8S ribosomal RNA [K01986]
* 120907767: 5.8S ribosomal RNA [K01986]
* 120907777: 5.8S ribosomal RNA [K01986]
* 120907782: 5.8S ribosomal RNA [K01986]
* 120907783: 5.8S ribosomal RNA [K01986]
* 120907784: 5.8S ribosomal RNA [K01986]
* 120907785: 5.8S ribosomal RNA [K01986]
* 120907786: 5.8S ribosomal RNA [K01986]
* 120907787: 5.8S ribosomal RNA [K01986]
* 120907788: 5.8S ribosomal RNA [K01986]
* 120907789: 5.8S ribosomal RNA [K01986]
* 120907790: 5.8S ribosomal RNA [K01986]
* 120907794: 5.8S ribosomal RNA [K01986]
* 120907803: 5.8S ribosomal RNA [K01986]
* 120907804: 5.8S ribosomal RNA [K01986]
* 120907805: 5.8S ribosomal RNA [K01986]
* 120907811: 5.8S ribosomal RNA [K01986]
* 120907819: 5.8S ribosomal RNA [K01986]
* 120907820: 5.8S ribosomal RNA [K01986]
* 120907821: 5.8S ribosomal RNA [K01986]
* 120907822: 5.8S ribosomal RNA [K01986]
* 120907823: 5.8S ribosomal RNA [K01986]
* 120907824: 5.8S ribosomal RNA [K01986]
* 120907825: 5.8S ribosomal RNA [K01986]
* 120907826: 5.8S ribosomal RNA [K01986]
* 120907827: 5.8S ribosomal RNA [K01986]
* 120907828: 5.8S ribosomal RNA [K01986]
* 120907829: 5.8S ribosomal RNA [K01986]
* 120907830: 5.8S ribosomal RNA [K01986]
* 120907831: 5.8S ribosomal RNA [K01986]
* 120907832: 5.8S ribosomal RNA [K01986]
* 120907833: 5.8S ribosomal RNA [K01986]
* 120907834: 5.8S ribosomal RNA [K01986]
* 120907839: 5.8S ribosomal RNA [K01986]
* 120907842: 5.8S ribosomal RNA [K01986]
* 120907846: 5.8S ribosomal RNA [K01986]
* 120907847: 5.8S ribosomal RNA [K01986]
* 120907848: 5.8S ribosomal RNA [K01986]
* 120907849: 5.8S ribosomal RNA [K01986]
* 120907850: 5.8S ribosomal RNA [K01986]
* 120907854: 5.8S ribosomal RNA [K01986]
* 120907857: 5.8S ribosomal RNA [K01986]
* 120907858: 5.8S ribosomal RNA [K01986]
* 120907859: 5.8S ribosomal RNA [K01986]
* 120907860: 5.8S ribosomal RNA [K01986]
* 120907861: 5.8S ribosomal RNA [K01986]
* 120907863: 5.8S ribosomal RNA [K01986]
* 120907870: 5.8S ribosomal RNA [K01986]
* 120907871: 5.8S ribosomal RNA [K01986]
* 120907872: 5.8S ribosomal RNA [K01986]
* 120907876: 5.8S ribosomal RNA [K01986]
* 120907877: 5.8S ribosomal RNA [K01986]
* 120907878: 5.8S ribosomal RNA [K01986]
* 120907887: 5.8S ribosomal RNA [K01986]
* 120907898: 5.8S ribosomal RNA [K01986]
* 120907909: 5.8S ribosomal RNA [K01986]
* 120907912: 5.8S ribosomal RNA [K01986]
* 120907913: 5.8S ribosomal RNA [K01986]
* 120907914: 5.8S ribosomal RNA [K01986]
* 120907915: 5.8S ribosomal RNA [K01986]
* 120907916: 5.8S ribosomal RNA [K01986]
* 120907917: 5.8S ribosomal RNA [K01986]
* 120907919: 5.8S ribosomal RNA [K01986]
* 120907920: 5.8S ribosomal RNA [K01986]
* 120907921: 5.8S ribosomal RNA [K01986]
* 120907922: 5.8S ribosomal RNA [K01986]
* 120907923: 5.8S ribosomal RNA [K01986]
* 120907924: 5.8S ribosomal RNA [K01986]
* 120907925: 5.8S ribosomal RNA [K01986]
* 120907926: 5.8S ribosomal RNA [K01986]
* 120907927: 5.8S ribosomal RNA [K01986]
* 120907928: 5.8S ribosomal RNA [K01986]
* 120907929: 5.8S ribosomal RNA [K01986]
* 120907930: 5.8S ribosomal RNA [K01986]
* 120907931: 5.8S ribosomal RNA [K01986]
* 120907932: 5.8S ribosomal RNA [K01986]
* 120907933: 5.8S ribosomal RNA [K01986]
* 120907934: 5.8S ribosomal RNA [K01986]
* 120907935: 5.8S ribosomal RNA [K01986]
* 120907936: 5.8S ribosomal RNA [K01986]
* 120907937: 5.8S ribosomal RNA [K01986]
* 120907939: 5.8S ribosomal RNA [K01986]
* 120907940: 5.8S ribosomal RNA [K01986]
* 120907942: 5.8S ribosomal RNA [K01986]
* 120907954: 5.8S ribosomal RNA [K01986]
* 120907965: 5.8S ribosomal RNA [K01986]
* 120907970: 5.8S ribosomal RNA [K01986]
* 120907971: 5.8S ribosomal RNA [K01986]
* 120907972: 5.8S ribosomal RNA [K01986]
* 120907973: 5.8S ribosomal RNA [K01986]
* 120907974: 5.8S ribosomal RNA [K01986]
* 120907975: 5.8S ribosomal RNA [K01986]
* 120907976: 5.8S ribosomal RNA [K01986]
* 120907977: 5.8S ribosomal RNA [K01986]
* 120907978: 5.8S ribosomal RNA [K01986]
* 120907979: 5.8S ribosomal RNA [K01986]
* 120907980: 5.8S ribosomal RNA [K01986]
* 120907981: 5.8S ribosomal RNA [K01986]
* 120907982: 5.8S ribosomal RNA [K01986]
* 120907983: 5.8S ribosomal RNA [K01986]
* 120907984: 5.8S ribosomal RNA [K01986]
* 120907985: 5.8S ribosomal RNA [K01986]
* 120907986: 5.8S ribosomal RNA [K01986]
* 120907987: 5.8S ribosomal RNA [K01986]
* 120907988: 5.8S ribosomal RNA [K01986]
* 120907989: 5.8S ribosomal RNA [K01986]
* 120907990: 5.8S ribosomal RNA [K01986]
* 120907991: 5.8S ribosomal RNA [K01986]
* 120907992: 5.8S ribosomal RNA [K01986]
* 120907993: 5.8S ribosomal RNA [K01986]
* 120907995: 5.8S ribosomal RNA [K01986]
* 120907996: 5.8S ribosomal RNA [K01986]
* 120907997: 5.8S ribosomal RNA [K01986]
* 120907998: 5.8S ribosomal RNA [K01986]
* 120907999: 5.8S ribosomal RNA [K01986]
* 120908000: 5.8S ribosomal RNA [K01986]
* 120908001: 5.8S ribosomal RNA [K01986]
* 120908002: 5.8S ribosomal RNA [K01986]
* 120908003: 5.8S ribosomal RNA [K01986]
* 120908009: 5.8S ribosomal RNA [K01986]
* 120908019: 5.8S ribosomal RNA [K01986]
* 120908020: 5.8S ribosomal RNA [K01986]
* 120908021: 5.8S ribosomal RNA [K01986]
* 120908022: 5.8S ribosomal RNA [K01986]
* 120908023: 5.8S ribosomal RNA [K01986]
* 120908024: 5.8S ribosomal RNA [K01986]
* 120908025: 5.8S ribosomal RNA [K01986]
* 120908027: 5.8S ribosomal RNA [K01986]
* 120908028: 5.8S ribosomal RNA [K01986]
* 120908029: 5.8S ribosomal RNA [K01986]
* 120908030: 5.8S ribosomal RNA [K01986]
* 120908031: 5.8S ribosomal RNA [K01986]
* 120908039: 5.8S ribosomal RNA [K01986]
* 120908047: 5.8S ribosomal RNA [K01986]
* 120908048: 5.8S ribosomal RNA [K01986]
* 120908049: 5.8S ribosomal RNA [K01986]
* 120908050: 5.8S ribosomal RNA [K01986]
* 120908058: 5.8S ribosomal RNA [K01986]
